L-cysteine biosynthesis in Marvinbryantia formatexigens DSM 14469

Class: Amino-acid biosynthesis. Proteins placed by automatic annotation (unreviewed entries).

Sub-pathway: L-cysteine from L-serine
Step 2 of 2: cysteine synthase (EC 2.5.1.47). Genes: cysK (BRYFOR_07021, C6LEH1), cysK (BRYFOR_07096, C6LEP5)
  O-acetyl-L-serine + hydrogen sulfide = L-cysteine + acetate [RHEA:14829]
